Exchange/demand reaction in Thermoanaerobacter pseudethanolicus ATCC 33223
Subsystem of AGORA2 Thermoanaerobacter pseudethanolicus ATCC 33223, a genome-scale metabolic model of Thermoanaerobacter pseudethanolicus ATCC 33223, version 2.01. It holds 114 reactions and 105 genes.

- ATP + H2O → ADP + H+ + phosphate in the cytosol. Demand for ATP, Cytosolic, no gene assigned.
- → DNA replication in the cytosol. DNA replication, encoded by TETH39_RS06715 and TETH39_RS00045 and TETH39_RS03480 and TETH39_RS00010 and TETH39_RS00050 and TETH39_RS07150 and (TETH39_RS06510 or TETH39_RS04455 or TETH39_RS11385 or TETH39_RS00195 or TETH39_RS08785) and (TETH39_RS03770 or TETH39_RS00460) and unknown gene and TETH39_RS05760 and TETH39_RS08630 and unknown gene and TETH39_RS00005 and TETH39_RS08635 and TETH39_RS06430 and unknown genes and TETH39_RS05765 and unknown gene and TETH39_RS01270 and TETH39_RS10905 and TETH39_RS11195 and (TETH39_RS11580 or TETH39_RS07665).
- → Protein biosynthesis in the cytosol. Protein biosynthesis, encoded by TETH39_RS01880 and TETH39_RS01850 and TETH39_RS01960 and unknown gene and TETH39_RS01975 and TETH39_RS06705 and TETH39_RS08620 and TETH39_RS01845 and (TETH39_RS01785 or TETH39_RS07225) and TETH39_RS08625 and TETH39_RS09965 and TETH39_RS01900 and TETH39_RS01795 and TETH39_RS01875 and TETH39_RS11555 and TETH39_RS07295 and TETH39_RS01915 and TETH39_RS01950 and TETH39_RS01985 and TETH39_RS05375 and TETH39_RS01980 and TETH39_RS00135 and TETH39_RS02025 and TETH39_RS11575 and TETH39_RS06490 and TETH39_RS11685 and TETH39_RS01955 and TETH39_RS01925 and TETH39_RS07795 and TETH39_RS06650 and TETH39_RS03965 and unknown gene and TETH39_RS03945 and TETH39_RS01895 and TETH39_RS00960 and TETH39_RS06235 and TETH39_RS06470 and TETH39_RS01920 and unknown genes and TETH39_RS06450 and TETH39_RS05295 and TETH39_RS01990 and TETH39_RS02045 and TETH39_RS01930 and TETH39_RS03970 and TETH39_RS02070 and TETH39_RS05290 and TETH39_RS01910 and TETH39_RS07145 and TETH39_RS10740 and TETH39_RS01945 and TETH39_RS01940 and TETH39_RS02020 and TETH39_RS02030 and TETH39_RS01620 and TETH39_RS02035 and TETH39_RS11585 and TETH39_RS01965 and TETH39_RS01970 and TETH39_RS01905 and TETH39_RS06130 and TETH39_RS02075 and TETH39_RS03980 and TETH39_RS04490 and TETH39_RS07305 and TETH39_RS03985 and TETH39_RS01525 and TETH39_RS06995 and TETH39_RS00560 and unknown gene and TETH39_RS01935 and TETH39_RS01855 and TETH39_RS06575 and TETH39_RS11770 and TETH39_RS10855 and TETH39_RS08615.
- → RNA transcription in the cytosol. RNA transcription, encoded by unknown gene and TETH39_RS01860 and TETH39_RS06475 and TETH39_RS01865 and TETH39_RS03775 and TETH39_RS06170 and TETH39_RS06530 and unknown genes and TETH39_RS11680 and TETH39_RS02040.
Boundary reactions, cytosol, leaves the system: 4-Hydroxy-benzyl alcohol; 5-deoxyribose; Hydroquinone.
Boundary reactions, cytosol, both ways: 4,5-dihydroxy-2,3-pentanedione; Produced biomass; Peptidoglycan polymer (n-1 subunits).
Boundary reactions, extracellular space, both ways: 1,2-Diacyl-sn-glycerol (dioctadecanoyl, n-C18:0); meso-2,6-Diaminoheptanedioate; 2-Dehydro-3-deoxy-D-gluconate; Acetate; Acetaldehyde; N-acetyl-D-glucosamine; Adenosylcobalamin; L-alanyl-L-aspartate; L-alanyl-L-glutamine; L-alanyl-L-glutamate; L-alanylglycine; L-alanyl-L-histidine; L-alanyl-L-leucine; L-alanyl-L-threonine; Allantoin; L-arabinose; Arbutin; arsenite; arsenate; L-aspartate; Biotin; calcium(2+); Cob(I)alamin; Cob(II)alamin; Cadmium; cellobiose; L-cysteinylglycine; Chloride; Carbon dioxide; Co2+; chromate; cytosine; Cu2+; Gemcitabine; 2,2-Difluorodeoxyuridine; 2-deoxy-D-ribose; Ethanol; Fe2+; Fe3+; Folate; D-Fructose; D-Galactose; galactitol; D-Glucosamine; D-glucose; L-glutamine; L-glutamate; Glycyl-L-asparagine; Glycyl-L-aspartate; Glycerol; Gly-Cys; Glycyl-L-glutamine; Glycyl-L-glutamate; Glycylleucine; Glycyl-L-methionine; Glycylphenylalanine; Glycylproline; Glycyl-L-tyrosine; proton; Water; Hydrogen sulfide; Hg2+; Hypoxanthine; potassium; Lactulose; L-leucine; Maltose; Maltohexaose; maltotriose; D-Mannose; mannotriose (beta-1,4); D-Methionine; L-methionine; L-methionyl-L-alanine; L-methionine-R-sulfoxide; L-Methionine Sulfoxide; magnesium; Mn2+; D-Mannitol; Menaquinone 7; Sodium; Ammonium; NMN; O2; Lead; Protoheme; hydrogenphosphate; D-ribose; Riboflavin; Salicin; D-glucitol; Siroheme; sulfate; Spermidine; starch, structure 1 (1,6-{7[1,4-Glc], 4[1,4-Glc]}); starch, structure 2 (1,6-{2[1,4-Glc], [1,4-Glc]}); Succinate; Sucrose; Thiamin; Trehalose; thiosulfate(2-); uracil; aldehydo-D-xylose; Zinc.